Organism: Candidatus Cryosericum terrychapinii. Proteins placed by automatic annotation (unreviewed entries).

Sub-pathway: D-glyceraldehyde 3-phosphate and acetaldehyde from 2-deoxy-alpha-D-ribose 1-phosphate
Step 2 of 2: deoxyribose-phosphate aldolase (EC 4.1.2.4). Genes: deoC (SMC7_04300, A0A398D4P6)
  2-deoxy-D-ribose 5-phosphate = D-glyceraldehyde 3-phosphate + acetaldehyde [RHEA:12821]

Pathway: 2-deoxy-D-ribose 1-phosphate degradation (carbohydrate degradation) in Candidatus Cryosericum terrychapinii.
